Tetrahydrofolate biosynthesis in Columbina picui

Class: Cofactor biosynthesis. Proteins placed by automatic annotation (unreviewed entries).

Sub-pathway: 5,6,7,8-tetrahydrofolate from 7,8-dihydrofolate
Step 1 of 1: dihydrofolate reductase (EC 1.5.1.3). Genes: Dhfr (COLPIC_R02256, A0A7K4S489)
  (6S)-5,6,7,8-tetrahydrofolate + NADP(+) = 7,8-dihydrofolate + NADPH + H(+) [RHEA:15009]
